Protein homeostasis > protein quality control > ER Quality Control (ERQC) machinery > BiP chaperone system > nucleotide exchange factor (Sil1)
Capsicum annuum, MapMan bin assignment (PLAZA 5.0)

Identifier: 19.1.1.2.6
Parent bin: Protein homeostasis > protein quality control > ER Quality Control (ERQC) machinery > BiP chaperone system

Genes assigned to this bin (1):
- CAN.G624.16
